# galactosialidosis

Organism: Mus musculus
Source: Rat Genome Database disease ontology annotations
Evidence codes: ISO sequence orthology

A lysosomal storage disease that is characterized by combined deficiency of beta-galactosidase and neuraminidase that has material basis in homozygous or compound heterozygous mutation in the CTSA gene on chromosome 20q13.

Genes annotated directly (1):
- Ctsa (cathepsin A): ISO from CTD; ISO from OMIM; ISO from ClinVar PMID:10571006

Identifier: DOID:0080540
Synonyms: cathepsin A deficiency; COMBINED DEFICIENCY OF SIALIDASE AND BETA GALACTOSIDASE; deficiency of cathepsin A; Goldberg syndrome; GSL; Lysosomal Protective Protein Deficiency
Parent terms: is a lysosomal storage disease
